UMP biosynthesis via de novo pathway in Sphingopyxis italica

Class: Pyrimidine metabolism. Proteins placed by automatic annotation (unreviewed entries).

Sub-pathway: (S)-dihydroorotate from bicarbonate
Step 1 of 3: carbamoyl-phosphate synthase (glutamine-hydrolyzing) (EC 6.3.5.5); glutaminase (EC 3.5.1.2). Genes: carA (GGR90_002905, A0A7X5XUW7)
  hydrogencarbonate + L-glutamine + 2 ATP + H2O = carbamoyl phosphate + L-glutamate + 2 ADP + phosphate + 2 H(+) [RHEA:18633]
  L-glutamine + H2O = L-glutamate + NH4(+) [RHEA:15889]
Step 1 of 3: carbamoyl-phosphate synthase (glutamine-hydrolyzing) (EC 6.3.5.5); carbamoyl-phosphate synthase (ammonia) (EC 6.3.4.16). Genes: carB (GGR90_002903, A0A7X6B9V4)
  hydrogencarbonate + L-glutamine + 2 ATP + H2O = carbamoyl phosphate + L-glutamate + 2 ADP + phosphate + 2 H(+) [RHEA:18633]
  hydrogencarbonate + NH4(+) + 2 ATP = carbamoyl phosphate + 2 ADP + phosphate + 2 H(+) [RHEA:18029]
Step 2 of 3: aspartate carbamoyltransferase (EC 2.1.3.2). Genes: pyrB (GGR90_003752, A0A7X5XUG8)
  carbamoyl phosphate + L-aspartate = N-carbamoyl-L-aspartate + phosphate + H(+) [RHEA:20013]
Step 3 of 3: dihydroorotase (EC 3.5.2.3). Genes: pyrC (GGR90_003449, A0A7X5XTW6)
  (S)-dihydroorotate + H2O = N-carbamoyl-L-aspartate + H(+) [RHEA:24296]

Sub-pathway: orotate from (S)-dihydroorotate (quinone route)
Step 1 of 1: dihydroorotate dehydrogenase (quinone) (EC 1.3.5.2). Genes: pyrD (GGR90_002484, A0A7X6B905)
  (S)-dihydroorotate + a quinone = orotate + a quinol [RHEA:30187]

Sub-pathway: UMP from orotate
Step 1 of 2: orotate phosphoribosyltransferase (EC 2.4.2.10). Genes: pyrE (GGR90_003479, A0A7X5XTZ0)
  orotidine 5'-phosphate + diphosphate = orotate + 5-phospho-alpha-D-ribose 1-diphosphate [RHEA:10380]
Step 2 of 2: orotidine-5'-phosphate decarboxylase (EC 4.1.1.23). Genes: pyrF (GGR90_001804, A0A7X6B8T4)
  orotidine 5'-phosphate + H(+) = UMP + CO2 [RHEA:11596]
